Organism: Trochodendron aralioides
Source: MapMan bin assignment (PLAZA 5.0)

Small subunit (7):
TAR371G0931, TAR374G0087, TAR383G0416, TAR622G0141, TAR622G0312, TAR627G0034, TAR636G1852

MapMan bin: Photosynthesis > calvin cycle > ribulose-1,5-bisphosphat carboxylase/oxygenase (RuBisCo) activity > RuBisCo heterodimer
Identifier: 1.2.1.1
Parent bin: Photosynthesis > calvin cycle > ribulose-1,5-bisphosphat carboxylase/oxygenase (RuBisCo) activity
Child terms with annotated genes: Photosynthesis > calvin cycle > ribulose-1,5-bisphosphat carboxylase/oxygenase (RuBisCo) activity > RuBisCo heterodimer > small subunit (7)
